L-proline degradation into L-glutamate in Nitratireductor arenosus

Class: Amino-acid degradation. Proteins placed by automatic annotation (unreviewed entries).

Sub-pathway: L-glutamate from L-proline
Step 2 of 2: L-glutamate gamma-semialdehyde dehydrogenase (EC 1.2.1.88); proline dehydrogenase (EC 1.5.5.2). Genes: putA (GN330_08800, A0A844QDM2)
  L-glutamate 5-semialdehyde + NAD(+) + H2O = L-glutamate + NADH + 2 H(+) [RHEA:30235]
  L-proline + a quinone = (S)-1-pyrroline-5-carboxylate + a quinol + H(+) [RHEA:23784]
